A KEGG organism pathway
Organism: Puntigrus tetrazona (Sumatra barb) (Eukaryotes > Animals > Fishes > Cypriniformes)
Genes are placed on KEGG's reference pathway by orthology. The organism may not use every step.

Reaction sequence 1
1. D-Galactose <=> alpha-D-Galactose (R10619, EC 5.1.3.3). Catalysed by aldose 1-epimerase: galm (122356668).
2. alpha-D-Galactose => alpha-D-Galactose 1-phosphate. ATP + alpha-D-Galactose <=> ADP + alpha-D-Galactose 1-phosphate (R01092, EC 2.7.1.6). Catalysed by galactokinase: galk1 (122355069).
3. alpha-D-Galactose 1-phosphate + UDP-glucose <=> UDP-alpha-D-galactose + D-Glucose 1-phosphate. UDP-glucose + alpha-D-Galactose 1-phosphate <=> D-Glucose 1-phosphate + UDP-alpha-D-galactose (R00955, EC 2.7.7.12). Catalysed by UDPglucose--hexose-1-phosphate uridylyltransferase: galt (122352626).
4. UDP-alpha-D-galactose <=> UDP-glucose. UDP-glucose <=> UDP-alpha-D-galactose (R00291, EC 5.1.3.2). Catalysed by UDP-glucose 4-epimerase: gale (122362144).

Further reactions
D-Galactose <=> Galactitol. D-Galactose + NADH + H+ <=> Galactitol + NAD+ (R01093, EC 1.1.1.21). Catalysed by aldehyde reductase: akr1b1.2 (122343224).
D-Tagatose 6-phosphate <=> D-Tagatose 1,6-bisphosphate. D-Tagatose 6-phosphate + ATP <=> D-Tagatose 1,6-bisphosphate + ADP (R03236, EC 2.7.1.11). Catalysed by 6-phosphofructokinase 1: 122326497, pfkma (122329322), pfkpa (122329735), pfkla (122333104), pfkmb (122347133), 122354143, pfkpb (122362652).
D-Tagatose 6-phosphate <=> D-Tagatose 1,6-bisphosphate. CTP + D-Tagatose 6-phosphate <=> CDP + D-Tagatose 1,6-bisphosphate (R03237, EC 2.7.1.11). Catalysed by 6-phosphofructokinase 1: 122326497, pfkma, pfkpa, pfkla, pfkmb, 122354143, pfkpb.
D-Tagatose 6-phosphate <=> D-Tagatose 1,6-bisphosphate. UTP + D-Tagatose 6-phosphate <=> UDP + D-Tagatose 1,6-bisphosphate (R03238, EC 2.7.1.11). Catalysed by 6-phosphofructokinase 1: 122326497, pfkma, pfkpa, pfkla, pfkmb, 122354143, pfkpb.
D-Tagatose 6-phosphate <=> D-Tagatose 1,6-bisphosphate. ITP + D-Tagatose 6-phosphate <=> IDP + D-Tagatose 1,6-bisphosphate (R03239, EC 2.7.1.11). Catalysed by 6-phosphofructokinase 1: 122326497, pfkma, pfkpa, pfkla, pfkmb, 122354143, pfkpb.
D-Galactose <=> Galactitol. D-Galactose + NADPH + H+ <=> Galactitol + NADP+ (R01095, EC 1.1.1.21). Catalysed by aldehyde reductase: akr1b1.2.
UDP-alpha-D-galactose => Lactose. UDP-alpha-D-galactose + D-Glucose <=> UDP + Lactose (R00503, EC 2.4.1.22). Catalysed by beta-1,4-galactosyltransferase 1: b4galt1 (122346701), b4galt1l (122357674); beta-1,4-galactosyltransferase 2: b4galt2 (122324158).
Lactose => alpha-D-Glucose + D-Galactose. Lactose + H2O <=> alpha-D-Glucose + D-Galactose (R01678, EC 3.2.1.23). Catalysed by beta-galactosidase: glb1 (122343140).
alpha-D-Glucose <=> alpha-D-Glucose 6-phosphate. ATP + alpha-D-Glucose <=> ADP + alpha-D-Glucose 6-phosphate (R01786, EC 2.7.1.1, 2.7.1.2). Catalysed by hexokinase: hk2 (122345156), hkdc1 (122356180), hk1 (122356181); glucokinase: gck (122350055).
alpha-D-Glucose 6-phosphate <=> alpha-D-Glucose. alpha-D-Glucose 6-phosphate + H2O <=> alpha-D-Glucose + Orthophosphate (R01788, EC 3.1.3.9). Catalysed by glucose-6-phosphatase: g6pc3 (122333390), g6pc1b (122341418), g6pc1a.2 (122355590), g6pc1a.1 (122355593).
alpha-D-Galactosyl-(1->3)-1D-myo-inositol <=> D-Galactose + myo-Inositol. alpha-D-Galactosyl-(1->3)-1D-myo-inositol + H2O <=> myo-Inositol + D-Galactose (R01194, EC 3.2.1.22). Catalysed by alpha-galactosidase: gla (122357448).
Raffinose => Sucrose. Raffinose + H2O <=> D-Galactose + Sucrose (R01103, EC 3.2.1.22). Catalysed by alpha-galactosidase: gla.
Sucrose => D-Glucose + D-Fructose. Sucrose + H2O <=> D-Fructose + D-Glucose (R00801, EC 3.2.1.20). Catalysed by maltase-glucoamylase: 122323148, 122335490; lysosomal alpha-glucosidase: gaa (122342028), gaa2 (122346815); neutral alpha-glucosidase C: ganc (122362107).
Melibiose => D-Galactose + D-Glucose. Melibiose + H2O <=> D-Galactose + D-Glucose (R01101, EC 3.2.1.22). Catalysed by alpha-galactosidase: gla.
Stachyose => D-Galactose + Raffinose. Stachyose + H2O <=> Raffinose + D-Galactose (R03634, EC 3.2.1.22). Catalysed by alpha-galactosidase: gla.
D-Gal alpha 1->6D-Gal alpha 1->6D-Glucose => Melibiose + D-Galactose. D-Gal alpha 1->6D-Gal alpha 1->6D-Glucose + H2O <=> D-Galactose + Melibiose (R05549, EC 3.2.1.22). Catalysed by alpha-galactosidase: gla.
D-Glucose 1-phosphate <=> UDP-glucose. UTP + D-Glucose 1-phosphate <=> Diphosphate + UDP-glucose (R00289, EC 2.7.7.9). Catalysed by UTP--glucose-1-phosphate uridylyltransferase: ugp2a (122345635), ugp2b (122361920).
D-Glucose 1-phosphate <=> alpha-D-Glucose 6-phosphate (R00959, EC 5.4.2.2). Catalysed by phosphoglucomutase: pgm1 (122347090), 122358138; phosphoglucomutase / phosphopentomutase: pgm2 (122351468).
3-beta-D-Galactosyl-sn-glycerol <=> Glycerol + D-Galactose. 3-beta-D-Galactosyl-sn-glycerol + H2O <=> D-Galactose + Glycerol (R01104, EC 3.2.1.22). Catalysed by alpha-galactosidase: gla.
Epimelibiose <=> D-Mannose + D-Galactose. Epimelibiose + H2O <=> D-Mannose + D-Galactose (R01329, EC 3.2.1.22). Catalysed by alpha-galactosidase: gla.
Melibiitol <=> D-Sorbitol + D-Galactose. Melibiitol + H2O <=> D-Sorbitol + D-Galactose (R02926, EC 3.2.1.22). Catalysed by alpha-galactosidase: gla.

The pathway described above: Galactose metabolism - Puntigrus tetrazona (Sumatra barb)
KEGG pathway ptet00052
Class: Metabolism > Carbohydrate metabolism

Modules complete in this genome
Galactose degradation, Leloir pathway, galactose => alpha-D-glucose-1P (M00632)
UDP-Gal biosynthesis, Gal => UDP-Gal (M00554)
